Pathway: beta-Lactam resistance - Lentilactobacillus parabuchneri
KEGG pathway lpar01501
Organism: Lentilactobacillus parabuchneri (Prokaryotes > Bacteria > Bacilli > Lentilactobacillus)
Genes are placed on KEGG's reference pathway by orthology. The organism may not use every step.
Class: Human Diseases > Drug resistance: antimicrobial

The beta-lactam antibiotics are the most widely used group of antibiotics, which exert their effect by interfering with the structural crosslinking of peptidoglycans in bacterial cell walls. Over the past decades, a rapid increase in the number of beta-lactam-resistant clinical isolates is observed. Bacterial resistance to beta-lactam antibiotics can be achieved by any of the following strategies: producing inactivating enzymes called beta-lactamases, altering the beta-lactam targets of penicillin-binding proteins (PBPs), reducing transport of beta-lactams into the periplasmic space via changes in porins, and using the mechanisms for exclusion of beta-lactams by way of efflux pumps. Resistance may result from intrinsic properties of organisms, through gene mutations, and through plasmid- and transposon-specified genes.

## Interactions and regulation (reference wiring, genes placed by orthology)
- Key: -> activation, -| inhibition, => induced expression, =| repressed expression, --- binding, -+- dissociation, ..> indirect effect, -/- lost interaction, ... state change.
- FAM21731_02135 [penP] -| beta-Lactam antibiotics
- beta-Lactam antibiotics -| FAM21731_02389 [mrcA]; FAM21731_02232 [pbp2A]; FAM21731_01379 [abcA]
- beta-Lactam antibiotics -> FAM21731_00368 [oppA] group (FAM21731_00368 [oppA], FAM21731_00394 [oppA], FAM21731_01480 [oppA], FAM21731_02300 [oppA], FAM21731_00703 [oppA], FAM21731_01567 [oppA], FAM21731_00745 [oppA], FAM21731_01602 [oppA], FAM21731_01605 [oppA], FAM21731_02132 [oppA], FAM21731_00846 [oppA], FAM21731_00875 [oppA], FAM21731_00904 [oppA], FAM21731_00939 [oppA], FAM21731_00771 [oppA], FAM21731_01606 [oppB], FAM21731_01607 [oppC], FAM21731_01608 [oppD], FAM21731_01609 [oppF]) (indirect effect)

## Genes
- FAM21731_00368: Dipeptide-binding protein DppE precursor [K15580]
- FAM21731_00394: Oligopeptide-binding protein OppA precursor [K15580]
- FAM21731_01480: Oligopeptide-binding protein OppA precursor [K15580]
- FAM21731_02300: Dipeptide-binding protein DppE precursor [K15580]
- FAM21731_00703: Oligopeptide-binding protein OppA precursor [K15580]
- FAM21731_01567: Oligopeptide-binding protein OppA precursor [K15580]
- FAM21731_00745: Dipeptide-binding protein DppE precursor [K15580]
- FAM21731_01602: Dipeptide-binding protein DppE precursor [K15580]
- FAM21731_01605: Dipeptide-binding protein DppE precursor [K15580]
- FAM21731_02132: Dipeptide-binding protein DppE precursor [K15580]
- FAM21731_00846: Dipeptide-binding protein DppE precursor [K15580]
- FAM21731_00875: Dipeptide-binding protein DppE precursor [K15580]
- FAM21731_00904: Oligopeptide-binding protein OppA precursor [K15580]
- FAM21731_00939: Oligopeptide-binding protein OppA precursor [K15580]
- FAM21731_00771: Oligopeptide-binding protein OppA precursor [K15580]
- FAM21731_01606: Oligopeptide transport system permease protein OppB [K15581]
- FAM21731_01607: Oligopeptide transport system permease protein OppC [K15582]
- FAM21731_01608: Oligopeptide transport ATP-binding protein OppD [K15583]
- FAM21731_01609: Oligopeptide transport ATP-binding protein OppF [K10823]
- FAM21731_02135: hypothetical protein [K17836; EC 3.5.2.6]
- FAM21731_01379: Multidrug resistance ABC transporter ATP-binding and permease protein [K18104; EC 7.6.2.2]
- FAM21731_02389: Penicillin-binding protein 1A [K05366; EC 2.4.99.28, 3.4.16.4]
- FAM21731_02232: Penicillin-binding protein 1F [K12555; EC 2.4.99.28, 3.4.16.4]
